Gut microbiome atlas model msp_0219: One carbon pool by folate
Organism: unclassified Bacteroides (metagenomic species pangenome msp_0219)
17 reactions.
The model file names no subsystems; reactions are grouped by the subsystem or pathway that their identifiers have in BiGG, VMH, KEGG or MetaCyc, so a group may be only a fragment of its pathway.

- NADH + H+ + Dihydrofolate → NAD + Tetrahydrofolate in the cytosol. 5,6,7,8-Tetrahydrofolate:NAD+ oxidoreductase (EC 1.5.1.3), no gene assigned.
- ATP + Formate + Tetrahydrofolate → ADP + Phosphate + 10-Formyltetrahydrofolate in the cytosol. Formate:tetrahydrofolate ligase (ADP-forming) (EC 3.5.4.9, 6.3.4.3), no gene assigned.
- H2O + 5-10-Methenyltetrahydrofolate ⇌ H+ + 10-Formyltetrahydrofolate in the cytosol. 5,10-Methenyltetrahydrofolate 5-hydrolase(decyclizing) (EC 3.5.4.9, 6.3.4.3), no gene assigned.
- 10-Formyltetrahydrofolate + L-Methionyl-tRNA → H+ + Tetrahydrofolate + N-Formylmethionyl-tRNA in the cytosol. 10-Formyltetrahydrofolate:L-methionyl-tRNA N-formyltransferase (EC 2.1.2.9), no gene assigned.
- 2 NADP + Tetrahydrofolate → 2 NADPH + 2 H+ + Folate in the cytosol. dihydrofolate reductase (EC 1.5.1.3), no gene assigned.
- 2 NAD + Tetrahydrofolate ⇌ 2 NADH + 2 H+ + Folate in the cytosol. 5,6,7,8-Tetrahydrofolate:NAD+ oxidoreductase (EC 1.5.1.3), no gene assigned.
- NADPH + H+ + Dihydrofolate → NADP + Tetrahydrofolate in the cytosol. 5,6,7,8-Tetrahydrofolate:NADP+ oxidoreductase (EC 1.5.1.3), no gene assigned.
- NADP + 5-10-Methylenetetrahydrofolate ⇌ NADPH + 5-10-Methenyltetrahydrofolate in the cytosol. 5,10-methylenetetrahydrofolate:NADP+ oxidoreductase (EC 1.5.1.5), no gene assigned.
- H2O + 5-10-Methenyltetrahydrofolate ⇌ H+ + 5-Formyltetrahydrofolate in the cytosol. S-Aminomethyldihydrolipoylprotein:(6S)-tetrahydrofolate (EC 2.1.2.10), no gene assigned.
- ATP + 5-Formyltetrahydrofolate → ADP + Phosphate + 5-10-Methenyltetrahydrofolate in the cytosol. 5-Formyltetrahydrofolate cyclo-ligase (ADP-forming) (EC 6.3.3.2), no gene assigned.
- H2O + 5-10-Methenyltetrahydrofolate + GAR → 2 H+ + Tetrahydrofolate + N-Formyl-GAR in the cytosol. rxn03005 (EC 2.1.2.2), no gene assigned.
- L-Glutamate + 5-Formyltetrahydrofolate → H+ + Tetrahydrofolate + N-Formyl-L-glutamate in the cytosol. 5-Formyltetrahydrofolate:L-glutamate N-formiminotransferase (EC 2.1.2.5), no gene assigned.
- NADPH + H+ + 5-10-Methylenetetrahydrofolate → NADP + 5-Methyltetrahydrofolate in the cytosol. 5-methyltetrahydrofolate:NADP+ oxidoreductase (EC 1.5.1.20, 1.7.99.5), no gene assigned.
- NAD + Dihydrofolate → NADH + H+ + Folate in the cytosol. Dihydrofolate:NAD+ oxidoreductase (EC 1.5.1.3), no gene assigned.
- NADP + Dihydrofolate → NADPH + H+ + Folate in the cytosol. Dihydrofolate:NADP+ oxidoreductase (EC 1.5.1.3), no gene assigned.
- 2 H+ + 5-Formiminotetrahydrofolate → NH3 + 5-10-Methenyltetrahydrofolate in the cytosol. 5-Formiminotetrahydrofolate ammonia-lyase (cyclizing) (EC 4.3.1.4), no gene assigned.
- NADH + H+ + 5-10-Methylenetetrahydrofolate → NAD + 5-Methyltetrahydrofolate in the cytosol. 5-methyltetrahydrofolate:NAD+ oxidoreductase (EC 1.5.1.20), no gene assigned.